A KEGG organism pathway
Organism: Salicibibacter kimchii (Prokaryotes > Bacteria > Bacilli > Salicibibacter)
The steps and any description are KEGG's general ones. This genome's genes are matched to them by orthology.
Only part of this genome's gene assignments is listed here.

[Reaction sequence 1 (genes listed for only part of it)]
1) L-Aspartate => 4-Phospho-L-aspartate. ATP + L-Aspartate <=> ADP + 4-Phospho-L-aspartate (R00480, EC 2.7.2.4). Catalysed by aspartate kinase: DT065_03010, DT065_05300.
2) 4-Phospho-L-aspartate => L-Aspartate 4-semialdehyde. L-Aspartate 4-semialdehyde + Orthophosphate + NADP+ <=> 4-Phospho-L-aspartate + NADPH + H+ (R02291, EC 1.2.1.11). Catalysed by aspartate-semialdehyde dehydrogenase: asd (DT065_03015).
3) L-Aspartate 4-semialdehyde <=> L-Homoserine. L-Homoserine + NAD+ <=> L-Aspartate 4-semialdehyde + NADH + H+ (R01773, EC 1.1.1.3). Catalysed by homoserine dehydrogenase: DT065_02155, DT065_08985. Alternatively: L-Homoserine + NADP+ <=> L-Aspartate 4-semialdehyde + NADPH + H+ (R01775, EC 1.1.1.3). Catalysed by homoserine dehydrogenase: DT065_02155, DT065_08985.
4) L-Homoserine <=> O-Succinyl-L-homoserine. Succinyl-CoA + L-Homoserine <=> CoA + O-Succinyl-L-homoserine (R01777, EC 2.3.1.46). Catalysed by homoserine O-succinyltransferase/O-acetyltransferase: DT065_02645.
5) O-Succinyl-L-homoserine => L-Cystathionine. O-Succinyl-L-homoserine + L-Cysteine <=> L-Cystathionine + Succinate (R03260, EC 2.5.1.48). Catalysed by cystathionine gamma-synthase: DT065_01745.
6) From the product of step 3: L-Homoserine => O-Phospho-L-homoserine. ATP + L-Homoserine <=> ADP + O-Phospho-L-homoserine (R01771, EC 2.7.1.39). Catalysed by homoserine kinase: DT065_08975.
7) O-Phospho-L-homoserine => L-Cystathionine. Reaction R13363.
8) L-Cystathionine => L-Homocysteine. L-Cystathionine + H2O <=> L-Homocysteine + Ammonia + Pyruvate (R01286, EC 4.4.1.13). Catalysed by cysteine-S-conjugate beta-lyase: DT065_08675.
9) L-Homocysteine => L-Methionine. 5-Methyltetrahydrofolate + L-Homocysteine <=> Tetrahydrofolate + L-Methionine (R00946, EC 2.1.1.13). Catalysed by methionine synthase / methylenetetrahydrofolate reductase (NADH): DT065_01750. Alternatively: 5-Methyltetrahydropteroyltri-L-glutamate + L-Homocysteine <=> Tetrahydropteroyltri-L-glutamate + L-Methionine (R04405, EC 2.1.1.14). Catalysed by 5-methyltetrahydropteroyltriglutamate--homocysteine methyltransferase: metE (DT065_10730).

[Reaction sequence 2]
1) L-Serine <=> O-Acetyl-L-serine. L-Serine + Acetyl-CoA <=> O-Acetyl-L-serine + CoA (R00586, EC 2.3.1.30). Catalysed by serine O-acetyltransferase: cysE (DT065_11820).
2) O-Acetyl-L-serine + Hydrogen sulfide => L-Cysteine. O-Acetyl-L-serine + Hydrogen sulfide <=> L-Cysteine + Acetate (R00897, EC 2.5.1.47). Catalysed by cysteine synthase: cysK (DT065_08225), cysK (DT065_11665).

[Reaction sequence 3 (genes listed for only part of it)]
1) L-Methionine => S-Adenosyl-L-methionine. Orthophosphate + Diphosphate + S-Adenosyl-L-methionine <=> ATP + L-Methionine + H2O (R00177, EC 2.5.1.6). Catalysed by S-adenosylmethionine synthetase: DT065_08495.
2) S-Adenosyl-L-methionine <=> S-Adenosyl-L-homocysteine (R10404, EC 2.1.1.-). Catalysed by putative AdoMet-dependent methyltransferase: DT065_08430.
3) S-Adenosyl-L-homocysteine => S-Ribosyl-L-homocysteine. S-Adenosyl-L-homocysteine + H2O <=> S-Ribosyl-L-homocysteine + Adenine (R00194, EC 3.2.2.9). Catalysed by adenosylhomocysteine nucleosidase: mtnN (DT065_00010).
4) S-Ribosyl-L-homocysteine => L-Homocysteine. S-Ribosyl-L-homocysteine <=> (S)-4,5-Dihydroxypentane-2,3-dione + L-Homocysteine (R01291, EC 4.4.1.21). Catalysed by S-ribosylhomocysteine lyase: DT065_08840.
5) L-Homocysteine => L-Cystathionine. Reaction R10305.
6) L-Cystathionine <=> L-Cysteine. Reaction R01001.

[Further reactions]
5'-Methylthioadenosine => 5-Methylthio-D-ribose. 5'-Methylthioadenosine + H2O <=> Adenine + 5-Methylthio-D-ribose (R01401, EC 3.2.2.9). Catalysed by adenosylhomocysteine nucleosidase: mtnN.
5'-Methylthioadenosine => S-Methyl-5-thio-D-ribose 1-phosphate. 5'-Methylthioadenosine + Orthophosphate <=> Adenine + S-Methyl-5-thio-D-ribose 1-phosphate (R01402, EC 2.4.2.28). Catalysed by purine-nucleoside/S-methyl-5'-thioadenosine phosphorylase / adenosine deaminase: pgeF (DT065_05130).
4-Methylthio-2-oxobutanoic acid <=> L-Methionine. L-Glutamine + 4-Methylthio-2-oxobutanoic acid <=> 2-Oxoglutaramate + L-Methionine (R12507, EC 2.6.1.117). Catalysed by L-glutamine---4-(methylsulfanyl)-2-oxobutanoate aminotransferase: DT065_02480.
Methanethiol => L-Methionine. O-Acetyl-L-homoserine + Methanethiol <=> L-Methionine + Acetate (R00651, EC 2.5.1.49). Catalysed by O-acetylhomoserine (thiol)-lyase: DT065_00615.
5'-Methylthioadenosine => 5'-S-Methyl-5'-thioinosine. 5'-Methylthioadenosine + H2O <=> 5'-S-Methyl-5'-thioinosine + Ammonia (R09660, EC 3.5.4.31). Catalysed by 5-methylthioadenosine/S-adenosylhomocysteine deaminase: DT065_02015.
S-Inosyl-L-homocysteine => S-Adenosyl-L-homocysteine. S-Adenosyl-L-homocysteine + H2O <=> S-Inosyl-L-homocysteine + Ammonia (R00193, EC 3.5.4.28). Catalysed by 5-methylthioadenosine/S-adenosylhomocysteine deaminase: DT065_02015.
L-Homoserine => O-Acetyl-L-homoserine. Acetyl-CoA + L-Homoserine <=> CoA + O-Acetyl-L-homoserine (R01776, EC 2.3.1.31). Catalysed by homoserine O-succinyltransferase/O-acetyltransferase: DT065_02645.
O-Acetyl-L-homoserine => L-Homocysteine. O-Acetyl-L-homoserine + Hydrogen sulfide <=> L-Homocysteine + Acetate (R01287, EC 2.5.1.49). Catalysed by O-acetylhomoserine (thiol)-lyase: DT065_00615.
O-Acetyl-L-homoserine => L-Homocysteine. O-Acetyl-L-homoserine + Thiosulfate + Thioredoxin + H+ <=> L-Homocysteine + Sulfite + Thioredoxin disulfide + Acetate (R02026). Catalysed by cystathionine gamma-synthase: DT065_01745; O-acetylhomoserine (thiol)-lyase: DT065_00615.
O-Acetyl-L-homoserine => L-Cystathionine. O-Acetyl-L-homoserine + L-Cysteine <=> L-Cystathionine + Acetate (R03217, EC 2.5.1.48). Catalysed by cystathionine gamma-synthase: DT065_01745.
O-Succinyl-L-homoserine => 2-Oxobutanoate. O-Succinyl-L-homoserine + H2O <=> 2-Oxobutanoate + Succinate + Ammonia (R00999, EC 2.5.1.48). Catalysed by cystathionine gamma-synthase: DT065_01745.
2-Oxobutanoate <=> (S)-2-Aminobutanoate. (S)-2-Aminobutanoate + 2-Oxoglutarate <=> 2-Oxobutanoate + L-Glutamate (R10991, EC 2.6.1.42). Catalysed by branched-chain amino acid aminotransferase: ilvE (DT065_07100), DT065_09590.
O-Succinyl-L-homoserine => L-Homocysteine. O-Succinyl-L-homoserine + Hydrogen sulfide <=> L-Homocysteine + Succinate (R01288, EC 2.5.1.48). Catalysed by cystathionine gamma-synthase: DT065_01745.
L-Cysteine <=> Pyruvate. L-Cysteine + H2O <=> Hydrogen sulfide + Pyruvate + Ammonia (R00782, EC 4.4.1.13). Catalysed by cysteine-S-conjugate beta-lyase: DT065_08675.
3-Sulfino-L-alanine => 3-Sulfinylpyruvate. 3-Sulfino-L-alanine + 2-Oxoglutarate <=> 3-Sulfinylpyruvate + L-Glutamate (R02619, EC 2.6.1.1). Catalysed by aspartate aminotransferase: DT065_02025.
Mercaptopyruvate => Pyruvate. Mercaptopyruvate + Thioredoxin <=> Hydrogen sulfide + Pyruvate + Thioredoxin disulfide (R03105, EC 2.8.1.2). Catalysed by thiosulfate/3-mercaptopyruvate sulfurtransferase: DT065_03900.
L-Cysteine <=> Mercaptopyruvate. L-Cysteine + 2-Oxoglutarate <=> Mercaptopyruvate + Glutamate (R00896, EC 2.6.1.1). Catalysed by aspartate aminotransferase: DT065_02025.
L-Cysteate <=> 3-Sulfopyruvate. L-Cysteate + 2-Oxoglutarate <=> 3-Sulfopyruvate + L-Glutamate (R02433, EC 2.6.1.1). Catalysed by aspartate aminotransferase: DT065_02025.
L-Cystine => Thiocysteine. L-Cystine + H2O <=> Pyruvate + Ammonia + Thiocysteine (R02408, EC 4.4.1.13). Catalysed by cysteine-S-conjugate beta-lyase: DT065_08675.
O-Phospho-L-serine <=> 3-Phosphonooxypyruvate. O-Phospho-L-serine + 2-Oxoglutarate <=> 3-Phosphonooxypyruvate + L-Glutamate (R04173, EC 2.6.1.52). Catalysed by phosphoserine aminotransferase: DT065_18270.
3-Phosphonooxypyruvate <=> 3-Phospho-D-glycerate. 3-Phospho-D-glycerate + NAD+ <=> 3-Phosphonooxypyruvate + NADH + H+ (R01513, EC 1.1.1.95). Catalysed by D-3-phosphoglycerate dehydrogenase / 2-oxoglutarate reductase: DT065_01695.
O-Phospho-L-serine => L-Cysteine. O-Phospho-L-serine + Hydrogen sulfide <=> L-Cysteine + Orthophosphate (R07274, EC 2.5.1.47). Catalysed by cysteine synthase: cysK.
L-Methionine S-oxide => L-Methionine. L-Methionine + Thioredoxin disulfide + H2O <=> L-Methionine S-oxide + Thioredoxin (R02025, EC 1.8.4.14). Catalysed by L-methionine (R)-S-oxide reductase: DT065_08025.
(2R)-3-Sulfolactate <=> 3-Sulfopyruvate. (2R)-3-Sulfolactate + NAD+ <=> 3-Sulfopyruvate + NADH + H+ (R07136, EC 1.1.1.37). Catalysed by malate dehydrogenase: mdh (DT065_07810).

The pathway described above: Cysteine and methionine metabolism - Salicibibacter kimchii
KEGG pathway rue00270
Class: Metabolism > Amino acid metabolism

[Modules complete in this genome]
Cysteine biosynthesis, serine => cysteine (M00021)
Methionine biosynthesis, aspartate => homoserine => methionine (M00017)
